Organism: Bifidobacterium bombi DSM 19703. Proteins placed by automatic annotation (unreviewed entries).

Sub-pathway: GMP from XMP (L-Gln route)
Step 1 of 1: GMP synthase (glutamine-hydrolyzing) (EC 6.3.5.2). Genes: guaA (BBOMB_0515, A0A080N612)
  XMP + L-glutamine + ATP + H2O = GMP + L-glutamate + AMP + diphosphate + 2 H(+) [RHEA:11680]

Pathway: GMP biosynthesis (purine metabolism) in Bifidobacterium bombi DSM 19703.
